A KEGG organism pathway
Organism: Sphingomonas hankookensis (Prokaryotes > Bacteria > Alphaproteobacteria > Sphingomonas)
Derived from the reference map by orthology, which does not show that the pathway is active here.

[Reactions]
  1D-myo-Inositol 3-phosphate => myo-Inositol. 1D-myo-Inositol 3-phosphate + H2O <=> myo-Inositol + Orthophosphate (R01187, EC 3.1.3.25). Catalysed by myo-inositol-1(or 4)-monophosphatase: PPZ50_09375.
  1-Phosphatidyl-D-myo-inositol => Inositol 1-phosphate. 1-Phosphatidyl-D-myo-inositol + H2O <=> Inositol 1-phosphate + 1,2-Diacyl-sn-glycerol (R03332, EC 3.1.4.3). Catalysed by phospholipase C: PPZ50_05110.
  Inositol 1-phosphate => myo-Inositol. Inositol 1-phosphate + H2O <=> myo-Inositol + Orthophosphate (R01185, EC 3.1.3.25). Catalysed by myo-inositol-1(or 4)-monophosphatase: PPZ50_09375.
  2,4,6/3,5-Pentahydroxycyclohexanone <=> 3D-3,5/4-Trihydroxycyclohexane-1,2-dione. 2,4,6/3,5-Pentahydroxycyclohexanone <=> 3D-3,5/4-Trihydroxycyclohexane-1,2-dione + H2O (R02782, EC 4.2.1.44). Catalysed by inosose dehydratase: PPZ50_10845.
  3-Oxopropanoate => Acetyl-CoA. 3-Oxopropanoate + CoA + NAD+ <=> Acetyl-CoA + CO2 + NADH + H+ (R00705, EC 1.2.1.18, 1.2.1.27). Catalysed by malonate-semialdehyde dehydrogenase (acetylating) / methylmalonate-semialdehyde dehydrogenase: PPZ50_16220.
  3-Oxopropanoate => Acetyl-CoA. 3-Oxopropanoate + CoA + NADP+ <=> Acetyl-CoA + CO2 + NADPH + H+ (R00706, EC 1.2.1.18). Catalysed by malonate-semialdehyde dehydrogenase (acetylating) / methylmalonate-semialdehyde dehydrogenase: PPZ50_16220.
  Glycerone phosphate => D-Glyceraldehyde 3-phosphate. D-Glyceraldehyde 3-phosphate <=> Glycerone phosphate (R01015, EC 5.3.1.1). Catalysed by triosephosphate isomerase (TIM): tpiA (PPZ50_12615).
  myo-Inositol 4-phosphate => myo-Inositol. myo-Inositol 4-phosphate + H2O <=> myo-Inositol + Orthophosphate (R01186, EC 3.1.3.25). Catalysed by myo-inositol-1(or 4)-monophosphatase: PPZ50_09375.
  Phytic acid => D-myo-Inositol 1,2,4,5,6-pentakisphosphate. Phytic acid + H2O <=> D-myo-Inositol 1,2,4,5,6-pentakisphosphate + Orthophosphate (R03371, EC 3.1.3.8). Catalysed by 3-phytase: PPZ50_00870.
  Phytic acid => Inositol 1,2,3,5,6-pentakisphosphate. Phytic acid + H2O <=> Inositol 1,2,3,5,6-pentakisphosphate + Orthophosphate (R03372, EC 3.1.3.26). Catalysed by 4-phytase / acid phosphatase: PPZ50_15935.

The pathway described above: Inositol phosphate metabolism - Sphingomonas hankookensis
KEGG pathway shan00562
Class: Metabolism > Carbohydrate metabolism
